7,8-dihydroneopterin triphosphate biosynthesis in Sinobacterium caligoides

Class: Cofactor biosynthesis. Proteins placed by automatic annotation (unreviewed entries).

Sub-pathway: 7,8-dihydroneopterin triphosphate from GTP
Step 1 of 1: GTP cyclohydrolase I (EC 3.5.4.16). Genes: folE (EDC56_1418, A0A3N2DNU5)
  GTP + H2O = 7,8-dihydroneopterin 3'-triphosphate + formate + H(+) [RHEA:17473]
